Organism: Methylomusa anaerophila MMFC1, genome GCF_003966895.1 (Negativicutes); 1 of 7 orthologous groups of one pathway present.

- DotG, Type IVB secretion/DNA transfer system protein DotG/IcmE, contains pentapeptide repeats (COG1357): MAMMFC1_RS16150 (WP_126309511.1, 605 aa)
Not found in this genome: DotC (COG6034), DotD (COG6035), DotE (COG6036), DotF (COG6037), DotH (COG6038), DotN (COG6039)

Pathway or system: Type IVB secretion/DNA transfer system.
